Iron-sulfur cluster biosynthesis in Rickettsia tamurae subsp. buchneri

Class: Cofactor biosynthesis. Proteins placed by automatic annotation (unreviewed entries).

Member: cysteine desulfurase (EC 2.8.1.7). Genes: iscS_1 (REISMN_03015, A0A8E0WM37)
  (sulfur carrier)-H + L-cysteine = (sulfur carrier)-SH + L-alanine [RHEA:43892]
